L-methionine biosynthesis via salvage pathway in Clostridium chauvoei JF4335

Class: Amino-acid biosynthesis. Proteins placed by automatic annotation (unreviewed entries).

Other members. Genes: tRNA-Gly-1_8 (CCH01_26350, S6FCR9)
